Cell division > meiotic recombination > meiotic crossover > FANCM-MHF DNA remodeling complex > component MHF1
Physcomitrium patens, MapMan bin assignment (MapMan store resource 542)

Identifier: 13.3.5.4.2
Parent bin: Cell division > meiotic recombination > meiotic crossover > FANCM-MHF DNA remodeling complex

Genes assigned to this bin (1):
- pp3c2_1780v3.1
